Organism: Marchantia polymorpha
Source: MapMan bin assignment (PLAZA 5.0)

Genes assigned to this bin (1):
- Mapoly0072s0034

MapMan bin: Protein homeostasis > ubiquitin-proteasome system > ubiquitin-fold protein deconjugation > RUB deconjugation > COP9 signalosome complex > component CSN4
Identifier: 19.2.3.3.1.4
Parent bin: Protein homeostasis > ubiquitin-proteasome system > ubiquitin-fold protein deconjugation > RUB deconjugation > COP9 signalosome complex
